# Exopolysaccharide biosynthesis - Streptomyces graminofaciens
KEGG pathway sgrf00543
Organism: Streptomyces graminofaciens (Prokaryotes > Bacteria > Actinomycetota > Streptomyces)
Projected from a reference pathway through KEGG orthologs, so not all of it need apply to this organism.
Class: Metabolism > Glycan biosynthesis and metabolism

Extracellular polysaccharides or exopolysaccharides (EPS) are diverse macromolecules synthesized by microorganisms and secreted into the surrounding environment. Major parts of biofilms for bacterial communities are formed by exopolysaccharides, such as colonic acid, alginate, Psl polysaccharide, poly-N-acetyl-glucosamine and vibrio polysaccharide. Other examples of EPSs include amylovoran and stewartan in plant-pathogenic bacteria, as well as industrially used xanthan.

Genes:
  SGFS_042390: Transferase [K02851; EC 2.7.8.33, 2.7.8.35]
